Selenocysteinyl-tRNA(Sec) biosynthesis in Aliicoccus persicus

Class: Aminoacyl-tRNA biosynthesis. Proteins placed by automatic annotation (unreviewed entries).

Sub-pathway: L-seryl-tRNA(Sec) from L-serine and tRNA(Sec)
Step 1 of 1: serine--tRNA ligase (EC 6.1.1.11). Genes: serS (SAMN05192557_0823, A0A662Z4K7)
  tRNA(Ser) + L-serine + ATP = L-seryl-tRNA(Ser) + AMP + diphosphate + H(+) [RHEA:12292]
  tRNA(Sec) + L-serine + ATP = L-seryl-tRNA(Sec) + AMP + diphosphate + H(+) [RHEA:42580]
